Pyrimidine metabolism - Pollutimonas sp. M17
KEGG pathway poll00240
Organism: Pollutimonas sp. M17 (Prokaryotes > Bacteria > Betaproteobacteria > Pollutimonas)
Derived from the reference map by orthology, which does not show that the pathway is active here.
Class: Metabolism > Nucleotide metabolism

## Pyrimidine deoxyribonucleotide biosynthesis, UDP => dTTP (module M00938, complete in this genome)
Step 1: UDP => dUDP. dUDP + Thioredoxin disulfide + H2O <=> Thioredoxin + UDP (R02018, EC 1.17.4.1). Catalysed by ribonucleoside-diphosphate reductase alpha chain: OEG81_02830, OEG81_11280; ribonucleoside-diphosphate reductase beta chain: OEG81_02825.
Step 2: dUDP <=> dUTP. ATP + dUDP <=> ADP + dUTP (R02331, EC 2.7.4.6). Catalysed by nucleoside-diphosphate kinase: ndk (OEG81_10550).
Step 3: dUTP => dUMP. dUTP + H2O <=> dUMP + Diphosphate (R02100, EC 3.6.1.23). Catalysed by dUTP diphosphatase: dut (OEG81_07695).
Step 4: dUMP => dTMP. dUMP + 5,10-Methylenetetrahydrofolate <=> Dihydrofolate + dTMP (R02101, EC 2.1.1.45). Catalysed by thymidylate synthase: OEG81_14450.
Step 5: dTMP => dTDP. ATP + dTMP <=> ADP + dTDP (R02094, EC 2.7.4.9). Catalysed by dTMP kinase: tmk (OEG81_08835).
Step 6: dTDP <=> dTTP. ATP + dTDP <=> ADP + dTTP (R02093, EC 2.7.4.6). Catalysed by nucleoside-diphosphate kinase: ndk.

## Pyrimidine ribonucleotide biosynthesis, UMP => UDP/UTP,CDP/CTP (module M00052, complete in this genome)
Step 1: UMP <=> UDP. ATP + UMP <=> ADP + UDP (R00158, EC 2.7.4.22). Catalysed by uridylate kinase: pyrH (OEG81_08695).
Step 2: UDP <=> UTP. ATP + UDP <=> ADP + UTP (R00156, EC 2.7.4.6). Catalysed by nucleoside-diphosphate kinase: ndk.
Step 3: UTP => CTP. ATP + UTP + Ammonia <=> ADP + Orthophosphate + CTP (R00571, EC 6.3.4.2). Catalysed by CTP synthase: OEG81_05820. Alternatively: ATP + UTP + L-Glutamine + H2O <=> ADP + Orthophosphate + CTP + L-Glutamate (R00573, EC 6.3.4.2). Catalysed by CTP synthase: OEG81_05820.
Step 4: CTP <=> CDP. ATP + CDP <=> ADP + CTP (R00570, EC 2.7.4.6). Catalysed by nucleoside-diphosphate kinase: ndk.

## Deoxyribonucleotide biosynthesis, ADP/GDP/CDP/UDP => dATP/dGTP/dCTP/dUTP (module M00053, complete in this genome)
Step 1: ADP => dADP. dADP + Thioredoxin disulfide + H2O <=> Thioredoxin + ADP (R02017, EC 1.17.4.1). Catalysed by ribonucleoside-diphosphate reductase alpha chain: OEG81_02830, OEG81_11280; ribonucleoside-diphosphate reductase beta chain: OEG81_02825.
Step 2: dADP => dATP. ATP + dADP <=> ADP + dATP (R01137, EC 2.7.4.6). Catalysed by nucleoside-diphosphate kinase: ndk.
Step 3: New starting compound: GDP => dGDP. dGDP + Thioredoxin disulfide + H2O <=> GDP + Thioredoxin (R02019, EC 1.17.4.1). Catalysed by ribonucleoside-diphosphate reductase alpha chain: OEG81_02830, OEG81_11280; ribonucleoside-diphosphate reductase beta chain: OEG81_02825.
Step 4: dGDP => dGTP. ATP + dGDP <=> ADP + dGTP (R01857, EC 2.7.4.6). Catalysed by nucleoside-diphosphate kinase: ndk.
Step 5: New starting compound: CDP => dCDP. dCDP + Thioredoxin disulfide + H2O <=> Thioredoxin + CDP (R02024, EC 1.17.4.1). Catalysed by ribonucleoside-diphosphate reductase alpha chain: OEG81_02830, OEG81_11280; ribonucleoside-diphosphate reductase beta chain: OEG81_02825.
Step 6: dCDP <=> dCTP. ATP + dCDP <=> ADP + dCTP (R02326, EC 2.7.4.6). Catalysed by nucleoside-diphosphate kinase: ndk.
Step 7: New starting compound: UDP => dUDP. Reaction R02018 (OEG81_02830, OEG81_11280, OEG81_02825), as in step 1 of module M00938.
Step 8: dUDP <=> dUTP. Reaction R02331 (ndk), as in step 2 of module M00938.

## De novo pyrimidine biosynthesis, glutamine (+ PRPP) => UMP (module M00051, partly present)
Step 1: L-Glutamine => Carbamoyl phosphate. 2 ATP + L-Glutamine + HCO3- + H2O <=> 2 ADP + Orthophosphate + L-Glutamate + Carbamoyl phosphate (R00575, EC 6.3.5.5). Catalysed by carbamoyl-phosphate synthase large subunit: carB (OEG81_04400); carbamoyl-phosphate synthase small subunit: carA (OEG81_04395).
Step 2: Carbamoyl phosphate => N-Carbamoyl-L-aspartate. Carbamoyl phosphate + L-Aspartate <=> Orthophosphate + N-Carbamoyl-L-aspartate (R01397, EC 2.1.3.2). Catalysed by aspartate carbamoyltransferase catalytic subunit: OEG81_10370.
Step 3: N-Carbamoyl-L-aspartate <=> (S)-Dihydroorotate. (S)-Dihydroorotate + H2O <=> N-Carbamoyl-L-aspartate (R01993, EC 3.5.2.3). Catalysed by dihydroorotase: pyrC (OEG81_03905).
Step 4: (S)-Dihydroorotate <=> Orotate. (S)-Dihydroorotate + Quinone <=> Orotate + Hydroquinone (R01868, EC 1.3.5.2). Catalysed by dihydroorotate dehydrogenase: OEG81_13260.
Step 5: Orotate + 5-Phospho-alpha-D-ribose 1-diphosphate <=> Orotidine 5'-phosphate. Orotidine 5'-phosphate + Diphosphate <=> Orotate + 5-Phospho-alpha-D-ribose 1-diphosphate (R01870, EC 2.4.2.10). Catalysed by orotate phosphoribosyltransferase: pyrE (OEG81_02525).
Step 6: Orotidine 5'-phosphate => UMP. Orotidine 5'-phosphate <=> UMP + CO2 (R00965, EC 4.1.1.23). Catalysed by orotidine-5'-phosphate decarboxylase: pyrF (OEG81_03390).

## Further reactions
- Uracil => UMP. UMP + Diphosphate <=> Uracil + 5-Phospho-alpha-D-ribose 1-diphosphate (R00966, EC 2.4.2.9). Catalysed by uracil phosphoribosyltransferase: upp (OEG81_13795).
- UMP => Uridine. UMP + H2O <=> Uridine + Orthophosphate (R00963, EC 3.1.3.5). Catalysed by 5'/3'-nucleotidase: surE (OEG81_08360).
- dUMP => dUDP. ATP + dUMP <=> ADP + dUDP (R02098, EC 2.7.4.9). Catalysed by dTMP kinase: tmk.
- dUMP => Deoxyuridine. dUMP + H2O <=> Deoxyuridine + Orthophosphate (R02102, EC 3.1.3.5). Catalysed by 5'/3'-nucleotidase: surE.
- dTMP => Thymidine. dTMP + H2O <=> Thymidine + Orthophosphate (R01569, EC 3.1.3.5). Catalysed by 5'/3'-nucleotidase: surE.
- dTTP => dTMP. dTTP + H2O <=> dTMP + Diphosphate (R11323, EC 3.6.1.-). Catalysed by nucleoside triphosphate pyrophosphatase: OEG81_11550.
- UTP => UMP. UTP + H2O <=> UMP + Diphosphate (R00662, EC 3.6.1.-). Catalysed by nucleoside triphosphate pyrophosphatase: OEG81_11550.
- UTP => dUTP. UTP + Formate <=> dUTP + CO2 + H2O (R11635, EC 1.1.98.6). Catalysed by ribonucleoside-triphosphate reductase (formate): OEG81_07215.
- CTP => CMP. CTP + H2O <=> CMP + Diphosphate (R00515, EC 3.6.1.-). Catalysed by nucleoside triphosphate pyrophosphatase: OEG81_11550.
- Cytosine => Uracil. Cytosine + H2O <=> Uracil + Ammonia (R00974, EC 3.5.4.1). Catalysed by cytosine/creatinine deaminase: OEG81_02200.
- CMP => Cytidine. CMP + H2O <=> Cytidine + Orthophosphate (R00511, EC 3.1.3.5). Catalysed by 5'/3'-nucleotidase: surE.
- CMP <=> CDP. ATP + CMP <=> ADP + CDP (R00512, EC 2.7.4.25). Catalysed by CMP/dCMP kinase: cmk (OEG81_11040).
- dCMP => Deoxycytidine. dCMP + H2O <=> Deoxycytidine + Orthophosphate (R01664, EC 3.1.3.5). Catalysed by 5'/3'-nucleotidase: surE.
- dCMP <=> dCDP. ATP + dCMP <=> ADP + dCDP (R01665, EC 2.7.4.25). Catalysed by CMP/dCMP kinase: cmk.
- 2'-Deoxy-5-hydroxymethylcytidine-5'-diphosphate => 2'-Deoxy-5-hydroxymethylcytidine-5'-triphosphate. 2'-Deoxy-5-hydroxymethylcytidine-5'-diphosphate + ATP <=> 2'-Deoxy-5-hydroxymethylcytidine-5'-triphosphate + ADP (R00139, EC 2.7.4.6). Catalysed by nucleoside-diphosphate kinase: ndk.
- dCTP => dUTP. dCTP + H2O <=> dUTP + Ammonia (R02325, EC 3.5.4.13). Catalysed by dCTP deaminase: dcd (OEG81_14555).
- CTP => dCTP. CTP + Formate <=> dCTP + CO2 + H2O (R11636, EC 1.1.98.6). Catalysed by ribonucleoside-triphosphate reductase (formate): OEG81_07215.
- 5-Methylcytosine => Thymine. 5-Methylcytosine + H2O <=> Thymine + Ammonia (R01411, EC 3.5.4.1). Catalysed by cytosine/creatinine deaminase: OEG81_02200.
- 3'-UMP => Uridine. 3'-UMP + H2O <=> Uridine + Orthophosphate (R01877, EC 3.1.3.6). Catalysed by 5'/3'-nucleotidase: surE.
- 3'-CMP => Cytidine. 3'-CMP + H2O <=> Cytidine + Orthophosphate (R02370, EC 3.1.3.6). Catalysed by 5'/3'-nucleotidase: surE.

## Compounds on the reference map, across all species
UDP; DNA; RNA; CMP; CTP; L-Glutamine; UTP; Urea; beta-Alanine; UMP; Uracil; CDP; 5-Phospho-alpha-D-ribose 1-diphosphate; Carbamoyl phosphate; Thymine; Thymidine; 3-Oxopropanoate; dCMP; Orotate; Uridine; (S)-Dihydroorotate; dTDP; dTMP; dUMP; Cytosine; Malonate; 5,6-Dihydrouracil; N-Carbamoyl-L-aspartate; dCTP; dTTP; dUTP; Cytidine; Deoxyuridine; 2-Deoxy-D-ribose 1-phosphate; dCDP; Barbiturate; Deoxycytidine; 3',5'-Cyclic CMP; 3-Hydroxypropanoate; Orotidine 5'-phosphate; Pseudouridine 5'-phosphate; (R)-3-Amino-2-methylpropanoate; dUDP; 3'-UMP; Carbamate; Pseudouridine; Methylmalonate; 2',3'-Cyclic CMP; 2',3'-Cyclic UMP; 5-Methylcytosine; 3-Ureidopropionate; 5-Hydroxymethyldeoxycytidylate; 5-Methylbarbiturate; 3'-CMP; P1,P4-Bis(5'-uridyl) tetraphosphate; 2'-Deoxy-5-hydroxymethylcytidine-5'-diphosphate; 2'-Deoxy-5-hydroxymethylcytidine-5'-triphosphate; 3-Oxo-3-ureidopropanoate; (Z)-3-Ureidoacrylate peracid; (Z)-3-Peroxyaminoacrylate; Aminoacrylate; Ureidoacrylate; 3-Oxo-3-ureidoisobutyrate; (R)-5,6-Dihydrothymine; (R)-3-Ureidoisobutyrate; 3',5'-Cyclic UMP

## Modules complete in this genome
- Pyrimidine ribonucleotide biosynthesis, UMP => UDP/UTP,CDP/CTP (M00052)
- Deoxyribonucleotide biosynthesis, ADP/GDP/CDP/UDP => dATP/dGTP/dCTP/dUTP (M00053)
- Pyrimidine deoxyribonucleotide biosynthesis, UDP => dTTP (M00938)

## Related pathways
- Pentose phosphate pathway; Arginine biosynthesis; Alanine, aspartate and glutamate metabolism; Valine, leucine and isoleucine degradation; beta-Alanine metabolism
